Carbohydrates and related molecules in Arenimonas oryziterrae DSM 21050 YC6267
Subsystem of EMBL GEMs Arenimonas oryziterrae DSM 21050 YC6267, a genome-scale metabolic model of Arenimonas oryziterrae DSM 21050 YC6267. It holds 4 reactions and 3 genes.
The model file names no subsystems; reactions are grouped by the subsystem or pathway that their identifiers have in BiGG, VMH, KEGG or MetaCyc, so a group may be only a fragment of its pathway.

reaction | equation | compartment | EC | gene rule | PMID
ALDD3: Aldehyde dehydrogenase  propanal  NAD | H2O + NAD+ + Propanal -> 2 H+ + NADH + Propionate (n-C3:0) | cytosol | - | WP_022968789.1 | -
FORAMD | H2O + Formamide -> Formate + Ammonium | cytosol | 3.5.1.49 | WP_022968501.1 | -
INSCR: Inositol catabolic reactions  lumped | ATP + 2-Inosose -> ADP + Dihydroxyacetone phosphate + 2 H+ + Malonate semialdehyde | cytosol | - | - | -
MCA: Methyl cis aconitase | 2-Methylcitrate <-> Methylisocitrate | cytosol | - | WP_022968143.1 | -